Organism: Beta vulgaris
Source: MapMan bin assignment (PLAZA 5.0)

Component PnsB1/NDF1 (1):
EL10Ac3g06300

Component PnsB2/NDF2 (1):
EL10Ac3g06815

Component PnsB3/NDF4 (1):
EL10Ac9g22045

Component PnsB4/NDF6 (1):
EL10Ac5g11044

Component PnsB5/NDH18 (1):
EL10Ac6g14279

MapMan bin: Photosynthesis > photophosphorylation > chlororespiration > NADH dehydrogenase-like (NDH) complex > subcomplex B
Identifier: 1.1.8.1.3
Parent bin: Photosynthesis > photophosphorylation > chlororespiration > NADH dehydrogenase-like (NDH) complex
Child terms with annotated genes: Photosynthesis > photophosphorylation > chlororespiration > NADH dehydrogenase-like (NDH) complex > subcomplex B > component PnsB1/NDF1 (1); Photosynthesis > photophosphorylation > chlororespiration > NADH dehydrogenase-like (NDH) complex > subcomplex B > component PnsB2/NDF2 (1); Photosynthesis > photophosphorylation > chlororespiration > NADH dehydrogenase-like (NDH) complex > subcomplex B > component PnsB3/NDF4 (1); Photosynthesis > photophosphorylation > chlororespiration > NADH dehydrogenase-like (NDH) complex > subcomplex B > component PnsB4/NDF6 (1); Photosynthesis > photophosphorylation > chlororespiration > NADH dehydrogenase-like (NDH) complex > subcomplex B > component PnsB5/NDH18 (1)
